MapMan bin: RNA biosynthesis > RNA polymerase II-dependent transcription > transcription co-activation > MEDIATOR complex > tail module > component MED2/MED29/MED32
Species: Zoysia japonica ssp. nagirizaki
Database: MapMan bin assignment (PLAZA 5.0)
Identifier: 15.3.4.4.3.1
Parent bin: RNA biosynthesis > RNA polymerase II-dependent transcription > transcription co-activation > MEDIATOR complex > tail module

Genes assigned to this bin (1):
- Zjn_sc00071.1.g01700.1.am.mk
